Glycerolipid metabolism - Rhinolophus ferrumequinum (greater horseshoe bat)
KEGG pathway rfq00561
Organism: Rhinolophus ferrumequinum (greater horseshoe bat) (Eukaryotes > Animals > Mammals > Chiroptera)
The steps and any description are KEGG's general ones. This genome's genes are matched to them by orthology.
Class: Metabolism > Lipid metabolism

[Triacylglycerol biosynthesis (module M00089, complete in this genome)]
(1) sn-Glycerol 3-phosphate => 1-Acyl-sn-glycerol 3-phosphate. sn-Glycerol 3-phosphate + Acyl-CoA <=> 1-Acyl-sn-glycerol 3-phosphate + CoA (R00851, EC 2.3.1.15). Catalysed by glycerol-3-phosphate O-acyltransferase 1/2: GPAT2 (117019324), GPAM (117035950); glycerol-3-phosphate O-acyltransferase 3/4: GPAT4 (117021301), GPAT3 (117022493).
(2) 1-Acyl-sn-glycerol 3-phosphate => Phosphatidate. Phosphatidate + CoA <=> 1-Acyl-sn-glycerol 3-phosphate + Acyl-CoA (R02241, EC 2.3.1.51). Catalysed by lysophosphatidate acyltransferase: AGPAT1 (117016979), AGPAT2 (117031842); lysocardiolipin and lysophospholipid acyltransferase: LCLAT1 (117032835); lysophospholipid acyltransferase 1/2: MBOAT1 (117026525), MBOAT2 (117033047); lysophosphatidic acid acyltransferase / lysophosphatidylinositol acyltransferase: AGPAT4 (117020888), AGPAT3 (117035702); lysophosphatidiate acyltransferase: AGPAT5 (117021404).
(3) Phosphatidate => 1,2-Diacyl-sn-glycerol. Phosphatidate + H2O <=> 1,2-Diacyl-sn-glycerol + Orthophosphate (R02239, EC 3.1.3.4). Catalysed by phospholipid phosphatase: PLPP1 (117024873), PLPP3 (117026967), PLPP2 (117037640); phosphatidate phosphatase LPIN: LPIN2 (117011763), LPIN3 (117015837), LPIN1 (117032949); diacylglycerol diphosphate phosphatase / phosphatidate phosphatase: PLPP5 (117021290), PLPP4 (117036089).
(4) 1,2-Diacyl-sn-glycerol => Triacylglycerol. Triacylglycerol + CoA <=> 1,2-Diacyl-sn-glycerol + Acyl-CoA (R02251, EC 2.3.1.20). Catalysed by diacylglycerol O-acyltransferase 1: DGAT1 (117033867); diacylglycerol O-acyltransferase 2: DGAT2 (117030228); 2-acylglycerol O-acyltransferase 3: MOGAT3 (117024651).

[Acylglycerol degradation (module M00098, complete in this genome)]
(1) Triacylglycerol => 1,2-Diacyl-sn-glycerol. Triacylglycerol + H2O <=> 1,2-Diacyl-sn-glycerol + Fatty acid (R02250, EC 3.1.1.3). Catalysed by bile salt-stimulated lipase: CEL (117032247); patatin-like phospholipase domain-containing protein 3: PNPLA3 (117029263); pancreatic triacylglycerol lipase: 117036047; pancreatic lipase-related protein 1: PNLIPRP1 (117036046); pancreatic lipase-related protein 2: 117035763; pancreatic lipase-related protein 3: PNLIPRP3 (117036243); patatin-like phospholipase domain-containing protein 2: PNPLA2 (117029952); hepatic triacylglycerol lipase: LIPC (117023634); endothelial lipase: LIPG (117038737).
(2) 1,2-Diacyl-sn-glycerol => 1-Acylglycerol. 1,2-Diacyl-sn-glycerol + H2O <=> 1-Acylglycerol + Fatty acid (R02687, EC 3.1.1.3). Catalysed by bile salt-stimulated lipase: CEL; patatin-like phospholipase domain-containing protein 3: PNPLA3; pancreatic triacylglycerol lipase: 117036047; pancreatic lipase-related protein 1: PNLIPRP1; pancreatic lipase-related protein 2: 117035763; pancreatic lipase-related protein 3: PNLIPRP3; patatin-like phospholipase domain-containing protein 2: PNPLA2; hepatic triacylglycerol lipase: LIPC; endothelial lipase: LIPG.
(3) 1-Acylglycerol => Glycerol. 1-Acylglycerol + H2O <=> Glycerol + Fatty acid (R01351, EC 3.1.1.23). Catalysed by acylglycerol lipase: MGLL (117011637); abhydrolase domain-containing protein 16A: ABHD16A (117020541).

[Further reactions]
Glycerol => sn-Glycerol 3-phosphate. ATP + Glycerol <=> ADP + sn-Glycerol 3-phosphate (R00847, EC 2.7.1.30). Catalysed by glycerol kinase: 117021747, GK2 (117022434), GK (117022795).
1-Acylglycerol => 1-Acyl-sn-glycerol 3-phosphate. ATP + 1-Acylglycerol <=> ADP + 1-Acyl-sn-glycerol 3-phosphate (R02757, EC 2.7.1.94). Catalysed by acylglycerol kinase: AGK (117018156).
1-Acylglycerol => 1,2-Diacyl-sn-glycerol. Acyl-CoA + 1-Acylglycerol <=> CoA + 1,2-Diacyl-sn-glycerol (R03755, EC 2.3.1.22). Catalysed by 2-acylglycerol O-acyltransferase 3: MOGAT3; 2-acylglycerol O-acyltransferase 2: 117024815, MOGAT2 (117031178); 2-acylglycerol O-acyltransferase 1: MOGAT1 (117026079); DGAT1/2-independent enzyme synthesizing storage lipids: TMEM68 (117033890).
1,2-Diacyl-sn-glycerol => Phosphatidate. ATP + 1,2-Diacyl-sn-glycerol <=> ADP + Phosphatidate (R02240, EC 2.7.1.107). Catalysed by diacylglycerol kinase (ATP): DGKB (117012554), DGKE (117012912), DGKK (117016278), DGKI (117018191), DGKH (117021360), DGKQ (117022507), DGKD (117025744), DGKA (117028396), DGKZ (117029807), DGKG (117034990).
Digalactosyl-diacylglycerol => 1,2-Diacyl-3-beta-D-galactosyl-sn-glycerol. Digalactosyl-diacylglycerol + H2O <=> 1,2-Diacyl-3-beta-D-galactosyl-sn-glycerol + D-Galactose (R04470, EC 3.2.1.22). Catalysed by alpha-galactosidase: GLA (117028441).
Triacylglycerol => Fatty acid + 1,2-Diacyl-sn-glycerol. Glycerol + Fatty acid <=> Triacylglycerol (R01350, EC 3.1.1.34). Catalysed by lipoprotein lipase: LPL (117037818).
1-Acylglycerol => 1,2-Diacyl-sn-glycerol. 2,3-Dehydroacyl-CoA + 1-Acylglycerol <=> CoA + 1,2-Diacyl-sn-glycerol (R03756, EC 2.3.1.22). Catalysed by 2-acylglycerol O-acyltransferase 3: MOGAT3; 2-acylglycerol O-acyltransferase 2: 117024815, MOGAT2; 2-acylglycerol O-acyltransferase 1: MOGAT1; DGAT1/2-independent enzyme synthesizing storage lipids: TMEM68.
Glycerone => Glycerone phosphate. ATP + Glycerone <=> ADP + Glycerone phosphate (R01011, EC 2.7.1.29). Catalysed by triose/dihydroxyacetone kinase / FAD-AMP lyase (cyclizing): TKFC (117029868).
Glycerol <=> D-Glyceraldehyde. Glycerol + NAD+ <=> D-Glyceraldehyde + NADH + H+ (R01036, EC 1.1.1.21). Catalysed by aldehyde reductase: AKR1B1 (117018317).
D-Glyceraldehyde <=> D-Glycerate. D-Glyceraldehyde + NAD+ + H2O <=> D-Glycerate + NADH + H+ (R01752, EC 1.2.1.3). Catalysed by aldehyde dehydrogenase (NAD+): ALDH3A2 (117013164), ALDH2 (117017704), ALDH1B1 (117032329), ALDH16A1 (117034846); aldehyde dehydrogenase family 9 member A1: ALDH9A1 (117014975); aldehyde dehydrogenase family 7 member A1: ALDH7A1 (117024968).
D-Glycerate => 2-Phospho-D-glycerate. D-Glycerate + ATP <=> 2-Phospho-D-glycerate + ADP (R08572, EC 2.7.1.165). Catalysed by glycerate 2-kinase: GLYCTK (117037273).
Glycerol <=> D-Glyceraldehyde. Glycerol + NADP+ <=> D-Glyceraldehyde + NADPH + H+ (R01041, EC 1.1.1.2, 1.1.1.21). Catalysed by alcohol dehydrogenase (NADP+): AKR1A1 (117027741); aldehyde reductase: AKR1B1.

[Modules complete in this genome]
Acylglycerol degradation (M00098)
Triacylglycerol biosynthesis (M00089)
